# Vesicle trafficking > post-Golgi trafficking > coat protein recruiting > ARF-GTPase activation > class IV ARF-GAP protein

Organism: Quercus lobata
Source: MapMan bin assignment (PLAZA 5.0)

Genes assigned to this bin (1):
- QL07p016401

Identifier: 22.3.2.3.4
Parent bin: Vesicle trafficking > post-Golgi trafficking > coat protein recruiting > ARF-GTPase activation
